Organism: Coemansia reversa NRRL 1564. Proteins placed by automatic annotation (unreviewed entries).

Sub-pathway: 2-hydroxy-3-oxobutyl phosphate from D-ribulose 5-phosphate
Step 1 of 1: 3,4-dihydroxy-2-butanone-4-phosphate synthase (EC 4.1.99.12). Genes: COEREDRAFT_82341 (A0A2G5B7D5)
  D-ribulose 5-phosphate = (2S)-2-hydroxy-3-oxobutyl phosphate + formate + H(+) [RHEA:18457]

Sub-pathway: riboflavin from 2-hydroxy-3-oxobutyl phosphate and 5-amino-6-(D-ribitylamino)uracil
Step 1 of 2: 6,7-dimethyl-8-ribityllumazine synthase (EC 2.5.1.78). Genes: COEREDRAFT_82869 (A0A2G5B596), COEREDRAFT_10551 (A0A2G5B5A3), COEREDRAFT_82867 (A0A2G5B5A5)
  (2S)-2-hydroxy-3-oxobutyl phosphate + 5-amino-6-(D-ribitylamino)uracil = 6,7-dimethyl-8-(1-D-ribityl)lumazine + phosphate + 2 H2O + H(+) [RHEA:26152]

Pathway: riboflavin biosynthesis (cofactor biosynthesis) in Coemansia reversa NRRL 1564.
